Pnalgiovense (Penicillium-GEMs): N10-formyl-tetrahydrofolate biosynthesis
Organism: Penicillium nalgiovense
5 reactions and 5 genes.
The model file names no subsystems; reactions are grouped by the subsystem or pathway that their identifiers have in BiGG, VMH, KEGG or MetaCyc, so a group may be only a fragment of its pathway.

- ATP + an (6S)-N5-formyl-tetrahydrofolate → ADP + a 5,10-methenyltetrahydrofolate + phosphate in the CCO-CYTOSOL. no name ENZRXN0-7417, encoded by PENSP3T00000006610.
- a 5,10-methylene-tetrahydrofolate + dUMP → dTMP + a 7,8-dihydrofolate in the CCO-CYTOSOL. no name ENZRXN-9564, encoded by PENSP3T00000007701.
- a 7,8-dihydrofolate + NADPH + H+ → a tetrahydrofolate + NADP+ in the CCO-CYTOSOL. no name ENZRXN-23144, encoded by PENSP3T00000007701.
- a tetrahydrofolate + L-serine ⇌ H2O + a 5,10-methylene-tetrahydrofolate + glycine in the CCO-CYTOSOL. no name ENZRXN3O-1420, encoded by PENSP3T00000004321 or PENSP3T00000004543.
- H+ + a 5,10-methylene-tetrahydrofolate + NADH → an N5-methyl-tetrahydrofolate + NAD+ in the CCO-CYTOSOL. no name ENZRXN-9627, encoded by PENSP3T00000006263.